Pathway: Benzoate degradation - Corynebacterium glutamicum ATCC 13032 (Bielefeld)
KEGG pathway cgb00362
Organism: Corynebacterium glutamicum ATCC 13032 (Bielefeld) (Prokaryotes > Bacteria > Actinomycetota > Corynebacterium)
The steps and any description are KEGG's general ones. This genome's genes are matched to them by orthology.
Class: Metabolism > Xenobiotics biodegradation and metabolism

Catechol ortho-cleavage, catechol => 3-oxoadipate (module M00568, complete in this genome)
1. Catechol => cis,cis-Muconate. Catechol + Oxygen <=> cis,cis-Muconate (R00817, EC 1.13.11.1). Catalysed by catechol 1,2-dioxygenase: catA1 (cg2636).
2. cis,cis-Muconate <=> (S)-5-Oxo-2,5-dihydrofuran-2-acetate (R06989, EC 5.5.1.1). Catalysed by muconate cycloisomerase: catB (cg2635).
3. (S)-5-Oxo-2,5-dihydrofuran-2-acetate <=> 2-Oxo-2,3-dihydrofuran-5-acetate (R06990, EC 5.3.3.4). Catalysed by muconolactone D-isomerase: catC (cg2634).
4. 2-Oxo-2,3-dihydrofuran-5-acetate => 3-Oxoadipate. 2-Oxo-2,3-dihydrofuran-5-acetate + H2O <=> 3-Oxoadipate (R02991, EC 3.1.1.24). Catalysed by 3-oxoadipate enol-lactonase: pcaL (cg2626).

Further reactions
Cyclohexane-1-carboxylate => trans-4-Hydroxycyclohexanecarboxylate. Cyclohexane-1-carboxylate + 2 Reduced ferredoxin + Oxygen + 2 H+ <=> trans-4-Hydroxycyclohexanecarboxylate + 2 Oxidized ferredoxin + H2O (R13327, EC 1.14.15.40). Catalysed by 3-phenylpropionate/trans-cinnamate dioxygenase ferredoxin reductase component: cg0639, cg2999; ferredoxin, 2Fe-2S: fdxB (cg0640).
Catechol => 2-Hydroxymuconate semialdehyde. Catechol + Oxygen <=> 2-Hydroxymuconate semialdehyde (R00816, EC 1.13.11.2). Catalysed by catechol 2,3-dioxygenase: cg2290.
Benzene-1,2,4-triol => 3-Hydroxy-cis,cis-muconate. Benzene-1,2,4-triol + Oxygen <=> 3-Hydroxy-cis,cis-muconate (R04061, EC 1.13.11.37). Catalysed by hydroxyquinol 1,2-dioxygenase: catA3 (cg3385), catA2 (cg1311).
2-Maleylacetate => 3-Oxoadipate. 3-Oxoadipate + NAD+ <=> 2-Maleylacetate + NADH + H+ (R02988, EC 1.3.1.32). Catalysed by maleylacetate reductase: tcbF (cg3386), tfdF (cg1310).
2-Maleylacetate => 3-Oxoadipate. 3-Oxoadipate + NADP+ <=> 2-Maleylacetate + NADPH + H+ (R02989, EC 1.3.1.32). Catalysed by maleylacetate reductase: tcbF, tfdF.
3,4-Dihydroxybenzoate => 3-Carboxy-cis,cis-muconate. 3,4-Dihydroxybenzoate + Oxygen <=> 3-Carboxy-cis,cis-muconate (R01631, EC 1.13.11.3). Catalysed by protocatechuate 3,4-dioxygenase, alpha subunit: pcaG (cg2630); protocatechuate 3,4-dioxygenase, beta subunit: pcaH (cg2631).
3-Carboxy-cis,cis-muconate => 2-Carboxy-2,5-dihydro-5-oxofuran-2-acetate. 2-Carboxy-2,5-dihydro-5-oxofuran-2-acetate <=> 3-Carboxy-cis,cis-muconate (R03307, EC 5.5.1.2). Catalysed by 3-carboxy-cis,cis-muconate cycloisomerase: pcaB2 (cg2244), pcaB1 (cg2629).
2-Carboxy-2,5-dihydro-5-oxofuran-2-acetate <=> 2-Oxo-2,3-dihydrofuran-5-acetate. 2-Carboxy-2,5-dihydro-5-oxofuran-2-acetate <=> 2-Oxo-2,3-dihydrofuran-5-acetate + CO2 (R03470, EC 4.1.1.44). Catalysed by 4-carboxymuconolactone decarboxylase: cg1193, pcaI (cg2628).
4-Hydroxybenzoate <=> 3,4-Dihydroxybenzoate. 4-Hydroxybenzoate + Oxygen + NADPH + H+ <=> 3,4-Dihydroxybenzoate + NADP+ + H2O (R01298, EC 1.14.13.2). Catalysed by p-hydroxybenzoate 3-monooxygenase: pobB (cg1226).
Glutaryl-CoA => Crotonoyl-CoA. Glutaryl-CoA + Electron-transferring flavoprotein <=> Crotonoyl-CoA + Reduced electron-transferring flavoprotein + CO2 (R02488, EC 1.3.8.6). Catalysed by glutaryl-CoA dehydrogenase: fadE (cg0346).
Acetoacetyl-CoA => Acetyl-CoA. 2 Acetyl-CoA <=> CoA + Acetoacetyl-CoA (R00238, EC 2.3.1.9). Catalysed by acetyl-CoA C-acetyltransferase: pcaF (cg2625).
3-Hydroxybenzoate => 2,5-Dihydroxybenzoate. 3-Hydroxybenzoate + Oxygen + NADH + H+ <=> 2,5-Dihydroxybenzoate + NAD+ + H2O (R02589, EC 1.14.13.24). Catalysed by 3-hydroxybenzoate 6-monooxygenase: cg3354.
3-Sulfocatechol => 2-Hydroxymuconate. 3-Sulfocatechol + Oxygen + H2O <=> 2-Hydroxymuconate + Sulfite (R07795, EC 1.13.11.2). Catalysed by catechol 2,3-dioxygenase: cg2290.
Benzoate => (1R,6S)-1,6-Dihydroxycyclohexa-2,4-diene-1-carboxylate. Benzoate + NADH + H+ + Oxygen <=> (1R,6S)-1,6-Dihydroxycyclohexa-2,4-diene-1-carboxylate + NAD+ (R05621, EC 1.14.12.10). Catalysed by benzoate/toluate 1,2-dioxygenase subunit alpha: benA (cg2637); benzoate/toluate 1,2-dioxygenase subunit beta: benB (cg2638); benzoate/toluate 1,2-dioxygenase reductase component: benC (cg2639).
(1R,6S)-1,6-Dihydroxycyclohexa-2,4-diene-1-carboxylate => Catechol. (1R,6S)-1,6-Dihydroxycyclohexa-2,4-diene-1-carboxylate + NAD+ <=> Catechol + NADH + CO2 + H+ (R00813, EC 1.3.1.25). Catalysed by dihydroxycyclohexadiene carboxylate dehydrogenase: benD (cg2640).
Benzoate => (1R,6S)-1,6-Dihydroxycyclohexa-2,4-diene-1-carboxylate. Benzoate + NADPH + H+ + Oxygen <=> (1R,6S)-1,6-Dihydroxycyclohexa-2,4-diene-1-carboxylate + NADP+ (R05622, EC 1.14.12.10). Catalysed by benzoate/toluate 1,2-dioxygenase subunit alpha: benA; benzoate/toluate 1,2-dioxygenase subunit beta: benB; benzoate/toluate 1,2-dioxygenase reductase component: benC.
Resorcinol => Benzene-1,2,4-triol. Resorcinol + Oxygen + NADPH + H+ <=> Benzene-1,2,4-triol + NADP+ + H2O (R05249, EC 1.14.13.219). Catalysed by resorcinol 4-hydroxylase (NADPH): cg1309.

Modules complete in this genome
Benzoate degradation, benzoate => catechol / methylbenzoate => methylcatechol (M00551)
Catechol ortho-cleavage, catechol => 3-oxoadipate (M00568)
